Aminoacyl-tRNA biosynthesis - Opacimonas immobilis
KEGG pathway oim00970
Organism: Opacimonas immobilis (Prokaryotes > Bacteria > other Gammaproteobacteria > Opacimonas)
The steps and any description are KEGG's general ones. This genome's genes are matched to them by orthology.
Only part of this genome's gene assignments is listed here.
Class: Genetic Information Processing > Translation

## Reactions
  L-Tyrosine => L-Tyrosyl-tRNA(Tyr). ATP + L-Tyrosine + tRNA(Tyr) <=> AMP + Diphosphate + L-Tyrosyl-tRNA(Tyr) (R02918, EC 6.1.1.1). Catalysed by tyrosyl-tRNA synthetase: tyrS (ACM613_00290).
  L-Alanine => L-Alanyl-tRNA. ATP + L-Alanine + tRNA(Ala) <=> AMP + Diphosphate + L-Alanyl-tRNA (R03038, EC 6.1.1.7). Catalysed by alanyl-tRNA synthetase: alaS (ACM613_07395).
  L-Arginine => L-Arginyl-tRNA(Arg). ATP + L-Arginine + tRNA(Arg) <=> AMP + Diphosphate + L-Arginyl-tRNA(Arg) (R03646, EC 6.1.1.19). Catalysed by arginyl-tRNA synthetase: argS (ACM613_07010).
  L-Asparagine => L-Asparaginyl-tRNA(Asn). ATP + L-Asparagine + tRNA(Asn) <=> AMP + Diphosphate + L-Asparaginyl-tRNA(Asn) (R03648, EC 6.1.1.22). Catalysed by asparaginyl-tRNA synthetase: asnS (ACM613_07600).
  L-Cysteine => L-Cysteinyl-tRNA(Cys). ATP + L-Cysteine + tRNA(Cys) <=> AMP + Diphosphate + L-Cysteinyl-tRNA(Cys) (R03650, EC 6.1.1.16). Catalysed by cysteinyl-tRNA synthetase: cysS (ACM613_10995).
  L-Glutamine => Glutaminyl-tRNA. ATP + L-Glutamine + tRNA(Gln) <=> AMP + Diphosphate + Glutaminyl-tRNA (R03652, EC 6.1.1.18). Catalysed by glutaminyl-tRNA synthetase: glnS (ACM613_09200).
  Glycine => Glycyl-tRNA(Gly). ATP + Glycine + tRNA(Gly) <=> AMP + Diphosphate + Glycyl-tRNA(Gly) (R03654, EC 6.1.1.14). Catalysed by glycyl-tRNA synthetase alpha chain: glyQ (ACM613_03320); glycyl-tRNA synthetase beta chain: glyS (ACM613_03315).
  L-Histidine => L-Histidyl-tRNA(His). ATP + L-Histidine + tRNA(His) <=> AMP + Diphosphate + L-Histidyl-tRNA(His) (R03655, EC 6.1.1.21). Catalysed by histidyl-tRNA synthetase: hisS (ACM613_06205).
  L-Isoleucine => L-Isoleucyl-tRNA(Ile). ATP + L-Isoleucine + tRNA(Ile) <=> AMP + Diphosphate + L-Isoleucyl-tRNA(Ile) (R03656, EC 6.1.1.5). Catalysed by isoleucyl-tRNA synthetase: ileS (ACM613_06380).
  L-Leucine => L-Leucyl-tRNA. ATP + L-Leucine + tRNA(Leu) <=> AMP + Diphosphate + L-Leucyl-tRNA (R03657, EC 6.1.1.4). Catalysed by leucyl-tRNA synthetase: leuS (ACM613_10455).
  L-Lysine => L-Lysyl-tRNA. ATP + L-Lysine + tRNA(Lys) <=> AMP + Diphosphate + L-Lysyl-tRNA (R03658, EC 6.1.1.6). Catalysed by lysyl-tRNA synthetase, class II: lysS (ACM613_07025).
  L-Methionine => L-Methionyl-tRNA. ATP + L-Methionine + tRNA(Met) <=> AMP + Diphosphate + L-Methionyl-tRNA (R03659, EC 6.1.1.10). Catalysed by methionyl-tRNA synthetase: metG (ACM613_10975).
  L-Phenylalanine => L-Phenylalanyl-tRNA(Phe). ATP + L-Phenylalanine + tRNA(Phe) <=> AMP + Diphosphate + L-Phenylalanyl-tRNA(Phe) (R03660, EC 6.1.1.20). Catalysed by phenylalanyl-tRNA synthetase alpha chain: pheS (ACM613_09360); phenylalanyl-tRNA synthetase beta chain: pheT (ACM613_09355).
  L-Serine => L-Seryl-tRNA(Ser). ATP + L-Serine + tRNA(Ser) <=> AMP + Diphosphate + L-Seryl-tRNA(Ser) (R03662, EC 6.1.1.11). Catalysed by seryl-tRNA synthetase: serS (ACM613_08560).
  L-Threonine => L-Threonyl-tRNA(Thr). ATP + L-Threonine + tRNA(Thr) <=> AMP + Diphosphate + L-Threonyl-tRNA(Thr) (R03663, EC 6.1.1.3). Catalysed by threonyl-tRNA synthetase: thrS (ACM613_09380).
  L-Tryptophan => L-Tryptophanyl-tRNA(Trp). ATP + L-Tryptophan + tRNA(Trp) <=> AMP + Diphosphate + L-Tryptophanyl-tRNA(Trp) (R03664, EC 6.1.1.2). Catalysed by tryptophanyl-tRNA synthetase: trpS (ACM613_01570).
  L-Aspartate => L-Aspartyl-tRNA(Asp). tRNA(Asp) + L-Aspartate + ATP <=> L-Aspartyl-tRNA(Asp) + Diphosphate + AMP (R05577, EC 6.1.1.12). Catalysed by aspartyl-tRNA synthetase: aspS (ACM613_11365).
  L-Glutamate => L-Glutamyl-tRNA(Glu). tRNA(Glu) + L-Glutamate + ATP <=> L-Glutamyl-tRNA(Glu) + Diphosphate + AMP (R05578, EC 6.1.1.17). Catalysed by glutamyl-tRNA synthetase: gltX (ACM613_09950).
  L-Serine => L-Seryl-tRNA(Sec). ATP + L-Serine + tRNA(Sec) <=> AMP + Diphosphate + L-Seryl-tRNA(Sec) (R08218, EC 6.1.1.11). Catalysed by seryl-tRNA synthetase: serS.

## Other genes on the map
  ACM613_07145: tRNA-Asn [K14220]
  ACM613_01215: tRNA-Tyr [K14236]
